# Solute transport > primary active transport > V-type ATPase complex > peripheral V1 subcomplex > subunit B

Organism: Carpinus fangiana
Source: MapMan bin assignment (PLAZA 5.0)

Genes assigned to this bin (1):
- Cfa005283

Identifier: 24.1.1.2.2
Parent bin: Solute transport > primary active transport > V-type ATPase complex > peripheral V1 subcomplex
